# UPK1A
Organism: Homo sapiens
Evidence: text mining, prediction, high-throughput screens or automatic expansion of pathway diagrams; not curated as such by hand
Identifier: O00322
Protein name: Uroplakin-1a

Text-mined or predicted regulation:
1. PPARG (Peroxisome proliferator-activated receptor gamma) induces transcription of UPK1A [GEREDB; PMID 18688264]
2. ZNF263 (Zinc finger protein 263) regulates transcription of UPK1A [PAZAR, DoRothEA confidence D; PMID 19887448]
3. Transcription factors without a cited paper, each regulates transcription of UPK1A: CEBPA, HNF4A, PRDM14, TFAP2C [PAZAR, DoRothEA confidence D]; TEAD2 [ReMap, DoRothEA confidence D]